Organism: Mangrovimicrobium sediminis. Proteins placed by automatic annotation (unreviewed entries).

Sub-pathway: (S)-dihydroorotate from bicarbonate
Step 1 of 3: carbamoyl-phosphate synthase (glutamine-hydrolyzing) (EC 6.3.5.5); glutaminase (EC 3.5.1.2). Genes: carA (E4634_20460, A0A4Z0LV92)
  hydrogencarbonate + L-glutamine + 2 ATP + H2O = carbamoyl phosphate + L-glutamate + 2 ADP + phosphate + 2 H(+) [RHEA:18633]
  L-glutamine + H2O = L-glutamate + NH4(+) [RHEA:15889]
Step 1 of 3: carbamoyl-phosphate synthase (glutamine-hydrolyzing) (EC 6.3.5.5); carbamoyl-phosphate synthase (ammonia) (EC 6.3.4.16). Genes: carB (E4634_20455, A0A4Z0LUP6)
  hydrogencarbonate + L-glutamine + 2 ATP + H2O = carbamoyl phosphate + L-glutamate + 2 ADP + phosphate + 2 H(+) [RHEA:18633]
  hydrogencarbonate + NH4(+) + 2 ATP = carbamoyl phosphate + 2 ADP + phosphate + 2 H(+) [RHEA:18029]
Step 2 of 3: aspartate carbamoyltransferase (EC 2.1.3.2). Genes: pyrB (E4634_18115, A0A4Z0LW96)
  carbamoyl phosphate + L-aspartate = N-carbamoyl-L-aspartate + phosphate + H(+) [RHEA:20013]
Step 3 of 3: dihydroorotase (EC 3.5.2.3). Genes: pyrC (E4634_20105, A0A4Z0LUD5)
  (S)-dihydroorotate + H2O = N-carbamoyl-L-aspartate + H(+) [RHEA:24296]

Sub-pathway: UMP from orotate
Step 1 of 2: orotate phosphoribosyltransferase (EC 2.4.2.10). Genes: pyrE (E4634_14630, A0A4Z0LZV2)
  orotidine 5'-phosphate + diphosphate = orotate + 5-phospho-alpha-D-ribose 1-diphosphate [RHEA:10380]
Step 2 of 2: orotidine-5'-phosphate decarboxylase (EC 4.1.1.23). Genes: pyrF (E4634_10635, A0A4Z0M276)
  orotidine 5'-phosphate + H(+) = UMP + CO2 [RHEA:11596]

Not placed at a step:
Member: dihydrouracil dehydrogenase (NAD(+)) (EC 1.3.1.1). Genes: E4634_16680 (A0A4Z0LWY5)
  5,6-dihydrothymine + NAD(+) = thymine + NADH + H(+) [RHEA:28791]
  5,6-dihydrouracil + NAD(+) = uracil + NADH + H(+) [RHEA:20189]
Other members. Genes: E4634_04025 (A0A4Z0M6N9)

Pathway: UMP biosynthesis via de novo pathway (pyrimidine metabolism) in Mangrovimicrobium sediminis.
